Pathway: Glycosaminoglycan biosynthesis - keratan sulfate - Lepidochelys kempii (Atlantic ridley)
KEGG pathway lkp00533
Organism: Lepidochelys kempii (Atlantic ridley) (Eukaryotes > Animals > Reptiles > Testudines)
Derived from the reference map by orthology, which does not show that the pathway is active here.
Only part of this genome's gene assignments is listed here.
Class: Metabolism > Glycan biosynthesis and metabolism

Keratan sulfate (KS) is a glycosaminoglycan with the basic disaccharide unit of N-acetyllactosamine, Gal(b1-4)GlcNAc(b1-3), with sulfate esters at C-6 of GlcNAc and Gal residues. There are two types of KS distinguished by the protein linkage: type I for N-linked via the N-glycan core structure and type II for O-linked via the O-glycan core 2 structure.

## Genes
FUT8 (140912932): glycoprotein 6-alpha-L-fucosyltransferase [K00717; EC 2.4.1.68]
B3GNT2 (140909678): N-acetyllactosaminide beta-1,3-N-acetylglucosaminyltransferase [K00741; EC 2.4.1.149]
140915255: N-acetyllactosaminide beta-1,3-N-acetylglucosaminyltransferase [K00741; EC 2.4.1.149]
ST3GAL1 (140906341): beta-galactoside alpha-2,3-sialyltransferase (sialyltransferase 4A) [K00780; EC 2.4.3.2, 2.4.3.4]
ST3GAL3 (140916382): N-acetyllactosaminide alpha-2,3-sialyltransferase (sialyltransferase 6) [K00781; EC 2.4.3.6]
CHST1 (140912879): keratan sulfate 6-sulfotransferase 1 [K01022; EC 2.8.2.21]
ST3GAL2 (140896090): beta-galactoside alpha-2,3-sialyltransferase (sialyltransferase 4B) [K03368; EC 2.4.3.2, 2.4.3.4]
CHST2 (140917291): carbohydrate 6-sulfotransferase 2 [K04745; EC 2.8.2.-]
CHST4 (140896048): carbohydrate 6-sulfotransferase 4 [K04746; EC 2.8.2.-]
B4GALT1 (140911903): beta-1,4-galactosyltransferase 1 [K07966; EC 2.4.1.22, 2.4.1.90, 2.4.1.38, 2.4.1.-]
B4GALT2 (140916378): beta-1,4-galactosyltransferase 2 [K07967; EC 2.4.1.22, 2.4.1.90, 2.4.1.38, 2.4.1.-]
B4GALT4 (140896910): beta-1,4-galactosyltransferase 4 [K07969; EC 2.4.1.90, 2.4.1.275, 2.4.1.-]
B3GNT7 (140917083): beta-1,3-N-acetylglucosaminyltransferase 7 [K09664; EC 2.4.1.-]
140896488: carbohydrate 6-sulfotransferase 6 [K09671; EC 2.8.2.-]
